Organism: Mammaliicoccus sciuri FDAARGOS 285, genome GCF_002209165.2 (Bacilli); 7 of 8 orthologous groups of one pathway present.

- MET3, Sulfate adenylyltransferase small subunit (COG2046; EC 2.7.7.4): CEP64_RS14405 (WP_084756001.1, 392 aa)
- CysC, Adenylylsulfate kinase (COG0529; EC 2.7.1.25): CEP64_RS14410 (WP_084755998.1, 199 aa)
- CysH, Phosphoadenylyl sulfate (PAPS) reductase (COG0175; EC 1.8.4.8): CEP64_RS14370 (WP_048540518.1, 243 aa)
- CysJ, Sulfite reductase alpha subunit (flavoprotein) (COG0369; EC 1.8.1.2): CEP64_RS14375 (WP_048540519.1, 606 aa)
- CysI, Sulfite reductase beta subunit (hemoprotein) (COG0155; EC 1.8.1.2): CEP64_RS14380 (WP_084756007.1, 568 aa)
- CysE, Serine acetyltransferase (COG1045; EC 2.3.1.30): CEP64_RS25685 (WP_025904850.1, 213 aa)
- CysK, Cysteine synthase (COG0031; EC 2.5.1.47): CEP64_RS24570 (WP_084755246.1, 301 aa), CEP64_RS25860 (WP_088592570.1, 309 aa)
Not found in this genome: CysN (COG2895)

Pathway or system: Cysteine biosynthesis.
